Organism: Paracoccidioides brasiliensis. Proteins placed by automatic annotation (unreviewed entries).

Sub-pathway: XMP from IMP
Step 1 of 1: IMP dehydrogenase (EC 1.1.1.205). Genes: PADG_07585 (C1GJZ9)
  IMP + NAD(+) + H2O = XMP + NADH + H(+) [RHEA:11708]

Pathway: XMP biosynthesis via de novo pathway (purine metabolism) in Paracoccidioides brasiliensis.
